Organism: Solimicrobium silvestre. Proteins placed by automatic annotation (unreviewed entries).

Member: methylisocitrate lyase (EC 4.1.3.30). Genes: prpB (S2091_0673, A0A2S9H3X5)
  (2S,3R)-3-hydroxybutane-1,2,3-tricarboxylate = pyruvate + succinate [RHEA:16809]

Pathway: propanoate degradation (organic acid metabolism) in Solimicrobium silvestre.
